Photosynthesis > photophosphorylation > photosystem II > LHC-II complex > component LHCb6
Ceratophyllum demersum, MapMan bin assignment (PLAZA 5.0)

Identifier: 1.1.1.1.4
Parent bin: Photosynthesis > photophosphorylation > photosystem II > LHC-II complex

Genes assigned to this bin (1):
- CDE10G0692
